# Protein homeostasis > ubiquitin-proteasome system > ubiquitin-fold protein conjugation > SUMO conjugation (sumoylation) > SUMO E3 ligase activities

Organism: Hordeum vulgare
Source: MapMan bin assignment (PLAZA 5.0)

Protein homeostasis > ubiquitin-proteasome system > ubiquitin-fold protein conjugation > SUMO conjugation (sumoylation) > SUMO E3 ligase activities > E3 ligase (SIZ1) (4):
Horvu_MOREX_1H01G089800, Horvu_MOREX_3H01G724600, Horvu_MOREX_4H01G166600, Horvu_MOREX_5H01G264800

Protein homeostasis > ubiquitin-proteasome system > ubiquitin-fold protein conjugation > SUMO conjugation (sumoylation) > SUMO E3 ligase activities > E3 ligase (HPY2/NSE2) (1):
- Horvu_MOREX_1H01G564600

Identifier: 19.2.2.2.4
Parent bin: Protein homeostasis > ubiquitin-proteasome system > ubiquitin-fold protein conjugation > SUMO conjugation (sumoylation)
Child terms with annotated genes: Protein homeostasis > ubiquitin-proteasome system > ubiquitin-fold protein conjugation > SUMO conjugation (sumoylation) > SUMO E3 ligase activities > E3 ligase (SIZ1) (4); Protein homeostasis > ubiquitin-proteasome system > ubiquitin-fold protein conjugation > SUMO conjugation (sumoylation) > SUMO E3 ligase activities > E3 ligase (HPY2/NSE2) (1)
